# Citrate cycle (TCA cycle) - Nanohaloarchaea archaeon SG9
KEGG pathway nac00020
Organism: Nanohaloarchaea archaeon SG9 (Prokaryotes > Archaea > Methanobacteriota > unclassified Nanohaloarchaea)
Projected from a reference pathway through KEGG orthologs, so not all of it need apply to this organism.
Class: Metabolism > Carbohydrate metabolism

[Pyruvate oxidation, pyruvate => acetyl-CoA (module M00307, complete in this genome)]
1. Pyruvate + Thiamin diphosphate => 2-(alpha-Hydroxyethyl)thiamine diphosphate. Pyruvate + Thiamin diphosphate <=> 2-(alpha-Hydroxyethyl)thiamine diphosphate + CO2 (R00014, EC 1.2.4.1). Catalysed by pyruvate dehydrogenase E1 component subunit alpha: AQV86_01210; pyruvate dehydrogenase E1 component subunit beta: AQV86_01205.
2. 2-(alpha-Hydroxyethyl)thiamine diphosphate + Enzyme N6-(lipoyl)lysine <=> [Dihydrolipoyllysine-residue acetyltransferase] S-acetyldihydrolipoyllysine + Thiamin diphosphate (R03270, EC 1.2.4.1). Catalysed by pyruvate dehydrogenase E1 component subunit alpha: AQV86_01210; pyruvate dehydrogenase E1 component subunit beta: AQV86_01205.
3. [Dihydrolipoyllysine-residue acetyltransferase] S-acetyldihydrolipoyllysine <=> Acetyl-CoA + Enzyme N6-(dihydrolipoyl)lysine. Acetyl-CoA + Enzyme N6-(dihydrolipoyl)lysine <=> CoA + [Dihydrolipoyllysine-residue acetyltransferase] S-acetyldihydrolipoyllysine (R02569, EC 2.3.1.12). Catalysed by pyruvate dehydrogenase E2 component (dihydrolipoyllysine-residue acetyltransferase): AQV86_01200.
* Alternative to steps 1-3: Pyruvate => Acetyl-CoA. Pyruvate + CoA + NAD+ <=> Acetyl-CoA + CO2 + NADH + H+ (R00209, EC 1.2.1.104). Catalysed by pyruvate dehydrogenase E1 component subunit alpha: AQV86_01210; pyruvate dehydrogenase E1 component subunit beta: AQV86_01205; dihydrolipoyl dehydrogenase: AQV86_01195; pyruvate dehydrogenase E2 component (dihydrolipoyllysine-residue acetyltransferase): AQV86_01200.
4. Enzyme N6-(dihydrolipoyl)lysine <=> Enzyme N6-(lipoyl)lysine. Enzyme N6-(dihydrolipoyl)lysine + NAD+ <=> Enzyme N6-(lipoyl)lysine + NADH + H+ (R07618, EC 1.8.1.4). Catalysed by dihydrolipoyl dehydrogenase: AQV86_01195.

[Further reactions]
* Succinyl-CoA <=> Succinate. ATP + Succinate + CoA <=> ADP + Orthophosphate + Succinyl-CoA (R00405, EC 6.2.1.5). Catalysed by succinyl-CoA synthetase alpha subunit: AQV86_06050.

[Modules complete in this genome]
* Pyruvate oxidation, pyruvate => acetyl-CoA (M00307)
